FAD biosynthesis in Thalassoglobus neptunius

Class: Cofactor biosynthesis. Proteins placed by automatic annotation (unreviewed entries).

Sub-pathway: FAD from FMN
Step 1 of 1: FAD synthase (EC 2.7.7.2); riboflavin kinase (EC 2.7.1.26). Genes: ribF (KOR42_20410, A0A5C5X7L4)
  FMN + ATP + H(+) = FAD + diphosphate [RHEA:17237]
  riboflavin + ATP = FMN + ADP + H(+) [RHEA:14357]
